Organism: Zea mays
Source: MaizeCyc Gramene table (computationally predicted pathway/genome database)

Reactions in order:
1. violaxanthin => trans-neoxanthin (EC 5.3.99.9)
   enzyme: Neoxanthin synthase, encoded by GBWI-73708
2. trans-neoxanthin => 9'-cis-neoxanthin (EC 5.2.1)
   no enzyme is linked to this step in the database
3. 9'-cis-neoxanthin + dioxygen => 2-cis,4-trans-xanthoxin + (3S,5R,6R)-3,5-dihydroxy-6,7-didehydro-5,6-dihydro-12'-apo-β-caroten-12'-al (EC 1.13.11.51)
   enzyme: 9-cis-epoxycarotenoid dioxygenase, encoded by GBWI-82009, GBWI-86794, GBWI-57939, GBWI-53953, GBWI-65032, GBWI-60876, GBWI-85105, GBWI-82440, GBWI-74421, GBWI-78089
   enzyme: Carotenoid cleavage dioxygenase, encoded by GBWI-58867, GBWI-76255
4. 2-cis,4-trans-xanthoxin + NAD+ => (+)-cis-abscisic aldehyde + NADH + H+ (EC 1.1.1.288)
   enzyme: Xanthoxin dehydrogenase, encoded by GBWI-64474
5. (+)-cis-abscisic aldehyde + H2O + dioxygen => H+ + 2-cis-abscisate + hydrogen peroxide (EC 1.2.3.14)
   enzyme: Xanthine dehydrogenase, encoded by GBWI-58380, GBWI-57013, GBWI-87714, GBWI-57981, GBWI-87712, GBWI-64562, GBWI-64561, GBWI-87715, GBWI-57978

Genes (23): GBWI-73708, GBWI-82009, GBWI-58867, GBWI-86794, GBWI-57939, GBWI-53953, GBWI-76255, GBWI-65032, GBWI-60876, GBWI-85105, GBWI-82440, GBWI-74421, GBWI-78089, GBWI-64474, GBWI-58380, GBWI-57013, GBWI-87714, GBWI-57981, GBWI-87712, GBWI-64562, GBWI-64561, GBWI-87715, GBWI-57978

Pathway name: abscisic acid biosynthesis

Identifier: PWY-695
Synonyms: ABA synthesis
Pathway class: Abscisic Acid Biosynthesis
Linked pathways: 2-cis-abscisate -> phaseic acid biosynthesis -> abscisic acid degradation by glucosylation
Expected taxonomic range: Embryophyta
Evidence in the reference record: experimental
References: PMID 15862093, 12692318

Summary (from the reference record of this pathway):
Abscisic acid was initially thought to induce abscission of leaves. Now, however, abscission is known to be regulated by ethylene. Accumulation of ABA during seed development has been associated with maturation of the seed, development of desiccation tolerance and suppression of vivipary. Rapid increases of ABA has also been linked to water stress-induced closure of stomata. (Buchanan et al, Biochemistry and Molecular Biology of Plants).
